Organism: Pedionomus torquatus. Proteins placed by automatic annotation (unreviewed entries).

Member: NAD(P)H oxidase (H2O2-forming) (EC 1.6.3.1). Genes: Duox2 (PEDTOR_R05917, A0A7K6N667)
  NADH + O2 + H(+) = H2O2 + NAD(+) [RHEA:11264]
  NADPH + O2 + H(+) = H2O2 + NADP(+) [RHEA:11260]
Member: iodide peroxidase (EC 1.11.1.8). Genes: Tpo (PEDTOR_R00793, A0A7K6P2K2)
  2 [thyroglobulin]-3,5-diiodo-L-tyrosine + H2O2 = [thyroglobulin]-L-thyroxine + [thyroglobulin]-dehydroalanine + 2 H2O [RHEA:48964]
  [thyroglobulin]-3-iodo-L-tyrosine + iodide + H2O2 + H(+) = [thyroglobulin]-3,5-diiodo-L-tyrosine + 2 H2O [RHEA:48960]
  [thyroglobulin]-L-tyrosine + iodide + H2O2 + H(+) = [thyroglobulin]-3-iodo-L-tyrosine + 2 H2O [RHEA:48956]
  2 iodide + H2O2 + 2 H(+) = diiodine + 2 H2O [RHEA:23336]
  [thyroglobulin]-3-iodo-L-tyrosine + [thyroglobulin]-3,5-diiodo-L-tyrosine + H2O2 = [thyroglobulin]-3,3',5-triiodo-L-thyronine + [thyroglobulin]-dehydroalanine + 2 H2O [RHEA:48968]

Pathway: thyroid hormone biosynthesis (hormone biosynthesis) in Pedionomus torquatus.
